# Protein modification > acetylation > NatB N-terminal acetylase complex > auxiliary component NAA25

Organism: Actinidia chinensis
Source: MapMan bin assignment (PLAZA 5.0)

Genes assigned to this bin (2):
- Actinidia23196
- Actinidia32610

Identifier: 18.2.2.2
Parent bin: Protein modification > acetylation > NatB N-terminal acetylase complex
